Pentose phosphate pathway in Bathycoccus prasinos

Class: Carbohydrate degradation. Proteins placed by automatic annotation (unreviewed entries).

Sub-pathway: D-ribose 5-phosphate from D-ribulose 5-phosphate (non-oxidative stage)
Step 1 of 1: ribose-5-phosphate isomerase (EC 5.3.1.6). Genes: Bathy12g00230 (K8ELV9), Bathy03g04860 (K8ESN8)
  aldehydo-D-ribose 5-phosphate = D-ribulose 5-phosphate [RHEA:14657]

Sub-pathway: D-ribulose 5-phosphate from D-glucose 6-phosphate (oxidative stage)
Step 1 of 3: glucose-6-phosphate dehydrogenase (NADP(+)) (EC 1.1.1.49); glucose-6-phosphate dehydrogenase [NAD(P)(+)] (EC 1.1.1.363). Genes: Bathy02g03340 (K8EBM2), Bathy03g05370 (K8ETQ9)
  D-glucose 6-phosphate + NADP(+) = 6-phospho-D-glucono-1,5-lactone + NADPH + H(+) [RHEA:15841]
Step 2 of 3: 6-phosphogluconolactonase (EC 3.1.1.31). Genes: Bathy16g01230 (K8F5K4)
  6-phospho-D-glucono-1,5-lactone + H2O = 6-phospho-D-gluconate + H(+) [RHEA:12556]
Step 3 of 3: phosphogluconate dehydrogenase (NADP(+)-dependent, decarboxylating) (EC 1.1.1.44). Genes: Bathy04g03370 (K8ED75), Bathy18g00880 (K8ERX2)
  6-phospho-D-gluconate + NADP(+) = D-ribulose 5-phosphate + CO2 + NADPH [RHEA:10116]

Not placed at a step:
Other members. Genes: Bathy06g00680 (K8F608)
